A KEGG organism pathway
Organism: Pedobacter sp. KBS0701 (Prokaryotes > Bacteria > Bacteroidota > Pedobacter)
Genes are placed on KEGG's reference pathway by orthology. The organism may not use every step.

## Reactions
- 2-Oxo-3-hydroxy-4-phosphobutanoate <=> O-Phospho-4-hydroxy-L-threonine. O-Phospho-4-hydroxy-L-threonine + 2-Oxoglutarate <=> 2-Oxo-3-hydroxy-4-phosphobutanoate + L-Glutamate (R05085, EC 2.6.1.52). Catalysed by phosphoserine aminotransferase: serC (FFJ24_003930), serC (FFJ24_011380).
- 3-Amino-2-oxopropyl phosphate => Pyridoxine phosphate. 3-Amino-2-oxopropyl phosphate + 1-Deoxy-D-xylulose 5-phosphate <=> Pyridoxine phosphate + Orthophosphate + 2 H2O (R05838, EC 2.6.99.2). Catalysed by pyridoxine 5-phosphate synthase: FFJ24_025630.
- Pyridoxine phosphate => Pyridoxal phosphate. Pyridoxine phosphate + Oxygen <=> Hydrogen peroxide + Pyridoxal phosphate (R00278, EC 1.4.3.5). Catalysed by pyridoxamine 5'-phosphate oxidase: pdxH (FFJ24_007305).
- O-Phospho-4-hydroxy-L-threonine => 4-Hydroxy-L-threonine. O-Phospho-4-hydroxy-L-threonine + H2O <=> 4-Hydroxy-L-threonine + Orthophosphate (R05086, EC 4.2.3.1). Catalysed by threonine synthase: thrC (FFJ24_024065).
- Pyridoxine <=> Pyridoxal. Pyridoxine + NADP+ <=> Pyridoxal + NADPH + H+ (R01708, EC 1.1.1.65). Catalysed by pyridoxine 4-dehydrogenase: FFJ24_006720.
- Pyridoxine <=> Pyridoxal. Pyridoxine + Oxygen <=> Pyridoxal + Hydrogen peroxide (R01711, EC 1.4.3.5). Catalysed by pyridoxamine 5'-phosphate oxidase: pdxH.
- Pyridoxamine phosphate => Pyridoxal phosphate. Pyridoxamine phosphate + H2O + Oxygen <=> Pyridoxal phosphate + Ammonia + Hydrogen peroxide (R00277, EC 1.4.3.5). Catalysed by pyridoxamine 5'-phosphate oxidase: pdxH.
- Pyridoxamine <=> Pyridoxal. Pyridoxamine + H2O + Oxygen <=> Pyridoxal + Ammonia + Hydrogen peroxide (R01710, EC 1.4.3.5). Catalysed by pyridoxamine 5'-phosphate oxidase: pdxH.

Name of this pathway: Vitamin B6 metabolism - Pedobacter sp. KBS0701
KEGG pathway pek00750
Class: Metabolism > Metabolism of cofactors and vitamins
